One subsystem of EMBL GEMs Streptomyces ossamyceticus NRRL B 3822, a genome-scale metabolic model of Streptomyces ossamyceticus NRRL B 3822: 4 reactions and 6 genes.
The model file names no subsystems; reactions are grouped by the subsystem or pathway that their identifiers have in BiGG, VMH, KEGG or MetaCyc, so a group may be only a fragment of its pathway.

1. 3 4 dihydroxyphenylacetate 2 3 dioxygenase, EC 1.13.11.15
   O2 + 3-4-Dihydroxyphenylacetate -> H+ + 2-Hydroxy-5-carboxymethylmuconate-Semialdehyde  (cytosol)
   Genes: WP_055512423.1

2. 4 carboxy 2 hydroxymuconate 6 semialdehyde dehydrogenase, EC 1.2.1.60
   H2O + NAD+ + 2-Hydroxy-5-carboxymethylmuconate-Semialdehyde -> 2 H+ + NADH + 5-Carboxymethyl-2-hydroxymuconate  (cytosol)
   Genes: WP_055512421.1 or WP_055519814.1

3. 5 carboxymethyl 2 hydroxymuconate delta isomerase, EC 5.3.3.10
   5-Carboxymethyl-2-hydroxymuconate -> 5-Carboxy-2-oxohept-3-enedioate  (cytosol)

4. 5 carboxy 2 oxohept 3 enedioate decarboxylation
   H+ + 5-Carboxy-2-oxohept-3-enedioate -> CO2 + 2-Hydroxyhepta-2-4-dienedioate  (cytosol)
   Genes: WP_055511317.1 or WP_055512425.1 or WP_055515890.1

Genes: WP_055512421.1, WP_055519814.1, WP_055512423.1, WP_055511317.1, WP_055512425.1, WP_055515890.1

Subsystem: 4 hydroxyphenylacetate catabolism